phosphatidylethanolamine biosynthesis II

Organism: Cucumis melo
Source: MuskmelonCyc enzyme list, placed on PMN pathways by enzyme name (computationally predicted pathway/genome database)

Reaction steps:
1. H+ + L-serine => ethanolamine + CO2 (EC 4.1.1; RXN-5641)
   no enzyme is linked to this step in the database
2. ethanolamine + ATP => H+ + O-phosphoethanolamine + ADP (EC 2.7.1.82; ETHANOLAMINE-KINASE-RXN)
   enzyme: ethanolamine kinase, encoded by MELO3C012493.2, MELO3C024063.2, MELO3C024971.2
3. H+ + O-phosphoethanolamine + CTP => CDP-ethanolamine + diphosphate (EC 2.7.7.14; 2.7.7.14-RXN)
   enzyme: ethanolamine-phosphate cytidylyltransferase, encoded by MELO3C017389.2, MELO3C009088.2
4. a 1,2-diacyl-sn-glycerol + CDP-ethanolamine => a phosphatidylethanolamine + CMP + H+ (EC 2.7.8.1; ETHANOLAMINEPHOSPHOTRANSFERASE-RXN)
   enzyme: 1,2-diacyl-sn-glycerol ethanolaminephosphotransferase, encoded by MELO3C004949.2

Genes (6): MELO3C012493.2, MELO3C024063.2, MELO3C024971.2, MELO3C017389.2, MELO3C009088.2, MELO3C004949.2

Identifier: PWY4FS-6
Synonyms: Kennedy pathway
Pathway class: Phosphatidylethanolamine Biosynthesis
Evidence in the reference record: computational

Summary (from the reference record of this pathway):
Phospholipids are the major structural components of biological membranes in plants, animals, and yeasts. In plants, phospholipids predominate extra-chloroplast membranes including the plasma membrane, mitochondria membrane, endoplasmic reticulum, and microsomal membrane, with phosphatidylcholine and phosphatidylethanolamine being the major constituents. Phospholipids are mostly synthesized in the endoplasmic reticulum membrane. Once synthesized, they are transported to other phospholipid containing membranes. There are at least three different pathways contribute to phosphatidylethanolamine biosynthesis, the decarboxylation pathway (phosphatidylserine and phosphatidylethanolamine biosynthesis I), the phosphoethanolamine transfer pathway (depicted here), and the base (head group) exchange reaction (a phosphatidylethanolamine + L-serine <=> a phosphatidylserine + ethanolamine). The phosphoethanolamine transfer pathway (this one) is believed to be the major pathway in phosphatidylserine biosynthesis.
